NAD(+) biosynthesis in Streptomyces mutabilis

Class: Cofactor biosynthesis. Proteins placed by automatic annotation (unreviewed entries).

Sub-pathway: iminoaspartate from L-aspartate (oxidase route)
Step 1 of 1: L-aspartate oxidase (EC 1.4.3.16). Genes: FM21_01815 (A0A086N1A1)
  L-aspartate + O2 = iminosuccinate + H2O2 [RHEA:25876]

Sub-pathway: nicotinate D-ribonucleotide from nicotinate
Step 1 of 1: nicotinate phosphoribosyltransferase (EC 6.3.4.21). Genes: FM21_03825 (A0A086N2C1)
  5-phospho-alpha-D-ribose 1-diphosphate + nicotinate + ATP + H2O = nicotinate beta-D-ribonucleotide + ADP + phosphate + diphosphate [RHEA:36163]

Sub-pathway: quinolinate from L-kynurenine
Step 2 of 3: kynureninase (EC 3.7.1.3). Genes: kynU (FM21_35735, A0A086MQQ1), kynU (FM21_01040, A0A086N0W3)
  L-kynurenine + H2O = anthranilate + L-alanine + H(+) [RHEA:16813]
  3-hydroxy-L-kynurenine + H2O = 3-hydroxyanthranilate + L-alanine + H(+) [RHEA:25143]

Sub-pathway: quinolinate from iminoaspartate
Step 1 of 1: quinolinate synthase (EC 2.5.1.72). Genes: nadA (FM21_07295, A0A086N440)
  iminosuccinate + dihydroxyacetone phosphate = quinolinate + phosphate + 2 H2O + H(+) [RHEA:25888]

Sub-pathway: nicotinate D-ribonucleotide from quinolinate
Step 1 of 1: nicotinate-nucleotide diphosphorylase (carboxylating) (EC 2.4.2.19). Genes: FM21_01820 (A0A086N1A2)
  nicotinate beta-D-ribonucleotide + CO2 + diphosphate = quinolinate + 5-phospho-alpha-D-ribose 1-diphosphate + 2 H(+) [RHEA:12733]

Sub-pathway: deamido-NAD(+) from nicotinate D-ribonucleotide
Step 1 of 1: nicotinate-nucleotide adenylyltransferase (EC 2.7.7.18). Genes: nadD (FM21_05310, A0A086N336)
  nicotinate beta-D-ribonucleotide + ATP + H(+) = deamido-NAD(+) + diphosphate [RHEA:22860]

Sub-pathway: NAD(+) from deamido-NAD(+) (L-Gln route)
Step 1 of 1: NAD(+) synthase (glutamine-hydrolyzing) (EC 6.3.5.1). Genes: nadE (FM21_06975, A0A086N3X8)
  deamido-NAD(+) + L-glutamine + ATP + H2O = L-glutamate + AMP + diphosphate + NAD(+) + H(+) [RHEA:24384]

Sub-pathway: NAD(+) from deamido-NAD(+) (ammonia route)
Step 1 of 1: NAD(+) synthase (EC 6.3.1.5). Genes: nadE (FM21_30775, A0A086MST0)
  deamido-NAD(+) + NH4(+) + ATP = AMP + diphosphate + NAD(+) + H(+) [RHEA:21188]
